# Chromatin organisation > DNA methylation > RNA-directed DNA methylation (RdDM) pathway > DNA methylation accessory complex (DDR) > component DMS3

Organism: Helianthus annuus
Source: MapMan bin assignment (PLAZA 5.0)

Genes assigned to this bin (2):
- HanXRQChr04g0100491
- HanXRQChr08g0225261

Identifier: 12.5.1.14.2
Parent bin: Chromatin organisation > DNA methylation > RNA-directed DNA methylation (RdDM) pathway > DNA methylation accessory complex (DDR)
